Exopolysaccharide biosynthesis - Aeribacillus pallidus
KEGG pathway apak00543
Organism: Aeribacillus pallidus (Prokaryotes > Bacteria > Bacilli > Aeribacillus)
Projected from a reference pathway through KEGG orthologs, so not all of it need apply to this organism.
Only part of this genome's gene assignments is listed here.
Class: Metabolism > Glycan biosynthesis and metabolism

Extracellular polysaccharides or exopolysaccharides (EPS) are diverse macromolecules synthesized by microorganisms and secreted into the surrounding environment. Major parts of biofilms for bacterial communities are formed by exopolysaccharides, such as colonic acid, alginate, Psl polysaccharide, poly-N-acetyl-glucosamine and vibrio polysaccharide. Other examples of EPSs include amylovoran and stewartan in plant-pathogenic bacteria, as well as industrially used xanthan.

Genes:
AP3564_05620: serine O-acetyltransferase [K00640; EC 2.3.1.30]
AP3564_07615: undecaprenyl-phosphate alpha-N-acetylglucosaminyl 1-phosphate transferase [K02851; EC 2.7.8.33, 2.7.8.35]
AP3564_07630: undecaprenyl-phosphate alpha-N-acetylglucosaminyl 1-phosphate transferase [K02851; EC 2.7.8.33, 2.7.8.35]
AP3564_06485: glycosyl transferase family 1 [K20999]
